Complement component C6 (C6, UniProt Q29RU4)

Organism: Bos taurus

Function:
Constituent of the membrane attack complex (MAC) that plays a key role in the innate and adaptive immune response by forming pores in the plasma membrane of target cells.

Reactions it takes part in:
C2a,C3b,C4b,C5b convertase + Complement component C6 => [C2a,C3b,C4b,C5b convertase:Complement component C6]
[C2a,C3b,C4b,C5b convertase:Complement component C6] + Complement component C7 => C5,C6,C7 convertase + C2a,C3b,C4b Convertase

Regulation:
Complement component C6 activates (+) Complement C5b
[Properdin:Complement factor B-b:Complement C3b:Complement C5] activates (+) [Properdin:Complement C5b:Complement factor B-b:Complement C3b:Complement component C6]
Complement component C6 activates (+) [Properdin:Complement C5b:Complement factor B-b:Complement C3b:Complement component C6]
[Properdin:Complement C5b:Complement factor B-b:Complement C3b:Complement component C6] activates (+) [Complement C5b:Complement component C6:Complement component C7]
Complement component C7 activates (+) [Complement C5b:Complement component C6:Complement component C7]
[Complement C5b:Complement component C6:Complement component C7] activates (+) [Complement C5b:Complement component C6:Complement component C7:Complement component C8 ]
Complement component C8  activates (+) [Complement C5b:Complement component C6:Complement component C7:Complement component C8 ]
[Complement C5b:Complement component C6:Complement component C7:Complement component C8 ] activates (+) [Complement C5b:Complement component C6:Complement component C7:Complement component C8 :Complement component C9]
Complement component C9 activates (+) [Complement C5b:Complement component C6:Complement component C7:Complement component C8 :Complement component C9]